Pathway: One carbon pool by folate - Glutamicibacter sp. ZJUTW
KEGG pathway glu00670
Organism: Glutamicibacter sp. ZJUTW (Prokaryotes > Bacteria > Actinomycetota > Glutamicibacter)
Derived from the reference map by orthology, which does not show that the pathway is active here.
Class: Metabolism > Metabolism of cofactors and vitamins

C1-unit interconversion, prokaryotes (module M00140, complete in this genome):
(1) Tetrahydrofolate <=> 5,10-Methylenetetrahydrofolate. 5,10-Methylenetetrahydrofolate + Glycine + H2O <=> Tetrahydrofolate + L-Serine (R00945, EC 2.1.2.1). Catalysed by glycine hydroxymethyltransferase: F0M17_12850, F0M17_13365.
(2) 5,10-Methylenetetrahydrofolate <=> 5,10-Methenyltetrahydrofolate. 5,10-Methylenetetrahydrofolate + NADP+ <=> 5,10-Methenyltetrahydrofolate + NADPH (R01220, EC 1.5.1.5). Catalysed by methylenetetrahydrofolate dehydrogenase (NADP+) / methenyltetrahydrofolate cyclohydrolase: F0M17_03650, F0M17_15540.
(3) 5,10-Methenyltetrahydrofolate <=> 10-Formyltetrahydrofolate. 5,10-Methenyltetrahydrofolate + H2O <=> 10-Formyltetrahydrofolate + H+ (R01655, EC 3.5.4.9). Catalysed by methylenetetrahydrofolate dehydrogenase (NADP+) / methenyltetrahydrofolate cyclohydrolase: F0M17_03650, F0M17_15540; methenyltetrahydrofolate cyclohydrolase: F0M17_15545.
(4) 10-Formyltetrahydrofolate <=> Tetrahydrofolate. Tetrahydrofolate + Formate + ATP <=> ADP + Orthophosphate + 10-Formyltetrahydrofolate (R00943, EC 6.3.4.3). Catalysed by formate--tetrahydrofolate ligase: F0M17_03360.

Betaine biosynthesis, choline => betaine (module M00555, complete in this genome):
(1) Choline => Betaine aldehyde. Choline + Oxygen <=> Betaine aldehyde + Hydrogen peroxide (R01022, EC 1.1.3.17). Catalysed by choline oxidase: F0M17_03745.
(2) Betaine aldehyde => Betaine. Betaine aldehyde + NAD+ + H2O <=> Betaine + NADH + 2 H+ (R02565, EC 1.2.1.8). Catalysed by betaine-aldehyde dehydrogenase: F0M17_03740, F0M17_12805. Alternatively: Betaine aldehyde + NADP+ + H2O <=> Betaine + NADPH + 2 H+ (R02566, EC 1.2.1.8). Catalysed by betaine-aldehyde dehydrogenase: F0M17_03740, F0M17_12805. Alternatively: Betaine aldehyde + Oxygen + H2O <=> Betaine + Hydrogen peroxide (R08211, EC 1.1.3.17). Catalysed by choline oxidase: F0M17_03745.

Methionine degradation (module M00035, partly present):
(1) L-Methionine => S-Adenosyl-L-methionine. Orthophosphate + Diphosphate + S-Adenosyl-L-methionine <=> ATP + L-Methionine + H2O (R00177, EC 2.5.1.6). Catalysed by S-adenosylmethionine synthetase: F0M17_08590.
(2) S-Adenosyl-L-methionine => S-Adenosyl-L-homocysteine. Reaction R04858. No gene is listed for this step.
(3) S-Adenosyl-L-homocysteine => L-Homocysteine. Reaction R00192. No gene is listed for this step.
(4) L-Serine + L-Homocysteine => L-Cystathionine. L-Serine + L-Homocysteine <=> L-Cystathionine + H2O (R01290, EC 4.2.1.22). Catalysed by cystathionine beta-synthase: F0M17_11825.

Further reactions:
* Tetrahydrofolate + N,N-Dimethylglycine => 5,10-Methylenetetrahydrofolate + Sarcosine. N,N-Dimethylglycine + Tetrahydrofolate + Oxygen <=> Sarcosine + 5,10-Methylenetetrahydrofolate + Hydrogen peroxide (R01564, EC 1.5.3.10). Catalysed by dimethylglycine oxidase: F0M17_15520.
* Tetrahydrofolate <=> 5,10-Methylenetetrahydrofolate. [Protein]-S8-aminomethyldihydrolipoyllysine + Tetrahydrofolate <=> Dihydrolipoylprotein + 5,10-Methylenetetrahydrofolate + Ammonia (R04125, EC 2.1.2.10). Catalysed by glycine cleavage system T protein (aminomethyltransferase): gcvT (F0M17_12860).
* 5,10-Methylenetetrahydrofolate <=> Dihydrofolate. dUMP + 5,10-Methylenetetrahydrofolate <=> Dihydrofolate + dTMP (R02101, EC 2.1.1.45). Catalysed by thymidylate synthase: F0M17_11730.
* Dihydrofolate <=> Tetrahydrofolate. Tetrahydrofolate + NAD+ <=> Dihydrofolate + NADH + H+ (R00936, EC 1.5.1.3). Catalysed by dihydrofolate reductase: F0M17_11735.
* Dihydrofolate <=> Tetrahydrofolate. Tetrahydrofolate + NADP+ <=> Dihydrofolate + NADPH + H+ (R00939, EC 1.5.1.3). Catalysed by dihydrofolate reductase: F0M17_11735.
* 5,10-Methenyltetrahydrofolate => Folinic acid. Folinic acid <=> 5,10-Methenyltetrahydrofolate + H2O (R02300, EC 2.1.2.10). Catalysed by glycine cleavage system T protein (aminomethyltransferase): gcvT.
* Folinic acid => 5,10-Methenyltetrahydrofolate. ATP + Folinic acid + H+ <=> ADP + Orthophosphate + 5,10-Methenyltetrahydrofolate (R02301, EC 6.3.3.2). Catalysed by 5-formyltetrahydrofolate cyclo-ligase: F0M17_11225.
* 5,10-Methenyltetrahydrofolate => Tetrahydrofolate. 5'-Phosphoribosylglycinamide + 5,10-Methenyltetrahydrofolate + H2O <=> 5'-Phosphoribosyl-N-formylglycinamide + Tetrahydrofolate (R04326, EC 2.1.2.2). Catalysed by phosphoribosylglycinamide formyltransferase 1: F0M17_03255.
* 10-Formyltetrahydrofolate => Tetrahydrofolate. 10-Formyltetrahydrofolate + H2O <=> Formate + Tetrahydrofolate (R00944, EC 3.5.1.10). Catalysed by formyltetrahydrofolate deformylase: purU (F0M17_03635), purU (F0M17_13340), purU (F0M17_15485).
* 10-Formyltetrahydrofolate <=> Tetrahydrofolate. 10-Formyltetrahydrofolate + 5'-Phosphoribosylglycinamide <=> Tetrahydrofolate + 5'-Phosphoribosyl-N-formylglycinamide (R04325, EC 2.1.2.2). Catalysed by phosphoribosylglycinamide formyltransferase 1: F0M17_03255.
* 10-Formyltetrahydrofolate <=> Tetrahydrofolate. 10-Formyltetrahydrofolate + 1-(5'-Phosphoribosyl)-5-amino-4-imidazolecarboxamide <=> Tetrahydrofolate + 1-(5'-Phosphoribosyl)-5-formamido-4-imidazolecarboxamide (R04560, EC 2.1.2.3). Catalysed by phosphoribosylaminoimidazolecarboxamide formyltransferase / IMP cyclohydrolase: purH (F0M17_03305).
* Folate => Tetrahydrofolate. Tetrahydrofolate + 2 NAD+ <=> Folate + 2 NADH + 2 H+ (R00937, EC 1.5.1.3). Catalysed by dihydrofolate reductase: F0M17_11735.
* Folate => Tetrahydrofolate. Tetrahydrofolate + 2 NADP+ <=> Folate + 2 NADPH + 2 H+ (R00940, EC 1.5.1.3). Catalysed by dihydrofolate reductase: F0M17_11735.
* Folate <=> Dihydrofolate. Dihydrofolate + NAD+ <=> Folate + NADH + H+ (R02235, EC 1.5.1.3). Catalysed by dihydrofolate reductase: F0M17_11735.
* Folate <=> Dihydrofolate. Dihydrofolate + NADP+ <=> Folate + NADPH + H+ (R02236, EC 1.5.1.3). Catalysed by dihydrofolate reductase: F0M17_11735.

Other genes on the map:
* gcvP (F0M17_12865): aminomethyl-transferring glycine dehydrogenase [K00281; EC 1.4.4.2]
* lpdA (F0M17_10260): dihydrolipoyl dehydrogenase [K00382; EC 1.8.1.4]
* gcvH (F0M17_12855): glycine cleavage system protein GcvH [K02437]

Modules complete in this genome:
* C1-unit interconversion, prokaryotes (M00140)
* Betaine biosynthesis, choline => betaine (M00555)
* Glycine cleavage system (M00621)
